RNA biosynthesis > transcriptional regulation > transcription factor (VOZ)
Arabidopsis thaliana, MapMan bin assignment (MapMan store resource 532)

Identifier: 15.5.34
Parent bin: RNA biosynthesis > transcriptional regulation

Genes assigned to this bin (2):
- VOZ2 (vascular plant one zinc finger protein 2)
- VOZ1 (vascular plant one zinc finger protein)
